Selenocysteinyl-tRNA(Sec) biosynthesis in Acinetobacter tianfuensis

Class: Aminoacyl-tRNA biosynthesis. Proteins placed by automatic annotation (unreviewed entries).

Sub-pathway: L-seryl-tRNA(Sec) from L-serine and tRNA(Sec)
Step 1 of 1: serine--tRNA ligase (EC 6.1.1.11). Genes: serS (D7V32_04835, A0A3A8EDV7)
  tRNA(Ser) + L-serine + ATP = L-seryl-tRNA(Ser) + AMP + diphosphate + H(+) [RHEA:12292]
  tRNA(Sec) + L-serine + ATP = L-seryl-tRNA(Sec) + AMP + diphosphate + H(+) [RHEA:42580]
